Translation factors in Desulfarculus baarsii DSM 2075

Genome GCF_000143965.1 (Thermodesulfobacteriota); 12 of 21 orthologous groups present.

- TufA, Translation elongation factor EF-Tu, a GTPase (COG0050): DEBA_RS14670 (WP_013259731.1, 399 aa)
- Pth, Peptidyl-tRNA hydrolase (COG0193; EC 3.1.1.29): DEBA_RS03655 (WP_013257556.1, 200 aa)
- PrfA, Protein chain release factor RF1 (COG0216): DEBA_RS03695 (WP_013257564.1, 361 aa)
- Efp, Translation elongation factor P (EF-P)/translation initiation factor 5A (eIF-5A) (COG0231): DEBA_RS11005 (WP_013259011.1, 186 aa)
- Tsf, Translation elongation factor EF-Ts (COG0264): DEBA_RS03715 (WP_013257568.1, 199 aa)
- InfC, Translation initiation factor IF-3 (COG0290): DEBA_RS04150 (WP_245528523.1, 164 aa)
- InfA, Translation initiation factor IF-1 (COG0361): DEBA_RS06205 (WP_013258064.1, 72 aa)
- FusA, Translation elongation factor EF-G, a GTPase (COG0480): DEBA_RS09435 (WP_013258695.1, 696 aa), DEBA_RS12030 (WP_013259209.1, 682 aa), DEBA_RS14675 (WP_013259732.1, 702 aa)
- InfB, Translation initiation factor IF-2, a GTPase (COG0532): DEBA_RS04475 (WP_013257715.1, 984 aa)
- PrfB, Protein chain release factor PrfB (COG1186): DEBA_RS05255 (WP_013257875.1, 371 aa), DEBA_RS11125 (WP_013259035.1, 113 aa)
- eRF1, Peptide chain release factor 1 (eRF1) (COG1503): DEBA_RS04545 (WP_148227783.1, 375 aa)
- SelB, Selenocysteine-specific translation elongation factor SelB (COG3276): DEBA_RS14355 (WP_013259670.1, 634 aa)
Not found in this genome: SUI1 (COG0023), SUI2 (COG1093), GCD2 (COG1184), GCD7 (COG1601), TIF6 (COG1976), EFB1 (COG2092), PrfC (COG4108), TEF1 (COG5256), GCD11 (COG5257)
